Organism: Zea mays
Source: MapMan bin assignment (PLAZA 5.0)

Genes assigned to this bin (2):
- LOC100502414 (uncharacterized LOC100502414)
- LOC100381721 (uncharacterized LOC100381721)

MapMan bin: Multi-process regulation > circadian clock system > circadian clock regulator (TIC)
Identifier: 27.1.7
Parent bin: Multi-process regulation > circadian clock system
